A KEGG organism pathway
Organism: Hymenobacter nivis (Prokaryotes > Bacteria > Bacteroidota > Hymenobacter)
Derived from the reference map by orthology, which does not show that the pathway is active here.
Only part of this genome's gene assignments is listed here.

## Reactions
- 3-Methyl-2-oxobutanoic acid => 2-Dehydropantoate. 5,10-Methylenetetrahydrofolate + 3-Methyl-2-oxobutanoic acid + H2O <=> Tetrahydrofolate + 2-Dehydropantoate (R01226, EC 2.1.2.11). Catalysed by 3-methyl-2-oxobutanoate hydroxymethyltransferase: panB (DDQ68_11245).
- D-4'-Phosphopantothenate => (R)-4'-Phosphopantothenoyl-L-cysteine. CTP + D-4'-Phosphopantothenate + L-Cysteine <=> CMP + Diphosphate + (R)-4'-Phosphopantothenoyl-L-cysteine (R04231, EC 6.3.2.5). Catalysed by phosphopantothenoylcysteine decarboxylase / phosphopantothenate---cysteine ligase: DDQ68_20705.
- (R)-4'-Phosphopantothenoyl-L-cysteine => Pantetheine 4'-phosphate. (R)-4'-Phosphopantothenoyl-L-cysteine <=> Pantetheine 4'-phosphate + CO2 (R03269, EC 4.1.1.36). Catalysed by phosphopantothenoylcysteine decarboxylase: DDQ68_20700; phosphopantothenoylcysteine decarboxylase / phosphopantothenate---cysteine ligase: DDQ68_20705.
- 3-Aminopropanal => beta-Alanine. 3-Aminopropanal + NAD+ + H2O <=> beta-Alanine + NADH + H+ (R00904, EC 1.2.1.3). Catalysed by aldehyde dehydrogenase (NAD+): DDQ68_17815.
- Pyruvate => (S)-2-Acetolactate. (S)-2-Acetolactate + CO2 <=> 2 Pyruvate (R00226, EC 2.2.1.6). Catalysed by acetolactate synthase I/II/III large subunit: ilvB (DDQ68_20795); acetolactate synthase I/III small subunit: ilvN (DDQ68_20800).
- (S)-2-Acetolactate => (R)-2,3-Dihydroxy-3-methylbutanoate. (R)-2,3-Dihydroxy-3-methylbutanoate + NADP+ <=> (S)-2-Acetolactate + NADPH + H+ (R04439, EC 1.1.1.86). Catalysed by ketol-acid reductoisomerase: ilvC (DDQ68_20805).
- (R)-2,3-Dihydroxy-3-methylbutanoate => 3-Methyl-2-oxobutanoic acid. (R)-2,3-Dihydroxy-3-methylbutanoate <=> 3-Methyl-2-oxobutanoic acid + H2O (R04441, EC 4.2.1.9). Catalysed by dihydroxy-acid dehydratase: ilvD (DDQ68_20790).

The pathway described above: Pantothenate and CoA biosynthesis - Hymenobacter nivis
KEGG pathway hnv00770
Class: Metabolism > Metabolism of cofactors and vitamins

## Modules complete in this genome
- Valine/isoleucine biosynthesis, pyruvate => valine / 2-oxobutanoate => isoleucine (M00019)
- Coenzyme A biosynthesis, pantothenate => CoA (M00120)
